Organism: Vallitalea guaymasensis Ra1766G1, genome GCF_018141425.1 (Clostridia); 11 of 12 orthologous groups of one pathway present.

- ArgA, N-acetylglutamate synthase (COG1246; EC 2.3.1.1): HYG85_RS12895 (WP_212689996.1, 217 aa), HYG85_RS20860 (WP_212691291.1, 334 aa), HYG85_RS23615 (WP_212691685.1, 254 aa)
  L-glutamate + acetyl-CoA = N-acetyl-L-glutamate + CoA + H(+)
- ArgJ, Glutamate N-acetyltransferase (ornithine transacetylase) (COG1364; EC 2.3.1.1;EC 2.3.1.35): HYG85_RS19535 (WP_212691078.1, 406 aa)
  L-glutamate + acetyl-CoA = N-acetyl-L-glutamate + CoA + H(+); N(2)-acetyl-L-ornithine + L-glutamate = N-acetyl-L-glutamate + L-ornithine
- ArgB, N-acetylglutamate kinase (COG0548; EC 2.7.2.8): HYG85_RS19540 (WP_212691079.1, 287 aa)
  N-acetyl-L-glutamate + ATP = N-acetyl-L-glutamyl 5-phosphate + ADP
- ArgC, N-acetyl-gamma-glutamylphosphate reductase (COG0002; EC 1.2.1.38): HYG85_RS19530 (WP_212691077.1, 347 aa)
  N-acetyl-L-glutamate 5-semialdehyde + phosphate + NADP(+) = N-acetyl-L-glutamyl 5-phosphate + NADPH + H(+)
- ArgD, Acetylornithine aminotransferase (COG4992; EC 2.6.1.11;EC 2.6.1.17): HYG85_RS13365 (WP_212690082.1, 451 aa), HYG85_RS19545 (WP_212691080.1, 395 aa)
  N(2)-acetyl-L-ornithine + 2-oxoglutarate = N-acetyl-L-glutamate 5-semialdehyde + L-glutamate; N-succinyl-(2S,6S)-2,6-diaminopimelate + 2-oxoglutarate = (S)-2-succinylamino-6-oxoheptanedioate + L-glutamate
- ArgE, Acetylornithine deacetylase (COG0624; EC 3.5.1.16): HYG85_RS05160 (WP_212692581.1, 467 aa), HYG85_RS16890 (WP_212690639.1, 483 aa), HYG85_RS23300 (WP_212691635.1, 400 aa)
  N(2)-acetyl-L-ornithine + H2O = L-ornithine + acetate
- CarA, Carbamoylphosphate synthase small subunit (COG0505; EC 6.3.5.5): HYG85_RS05420 (WP_212692622.1, 359 aa), HYG85_RS19550 (WP_212691081.1, 350 aa)
  hydrogencarbonate + L-glutamine + 2 ATP + H2O = carbamoyl phosphate + L-glutamate + 2 ADP + phosphate + 2 H(+)
- CarB, Carbamoylphosphate synthase large subunit (COG0458; EC 6.3.5.5): HYG85_RS05415 (WP_212692621.1, 1072 aa), HYG85_RS19555 (WP_212691082.1, 1065 aa)
  hydrogencarbonate + L-glutamine + 2 ATP + H2O = carbamoyl phosphate + L-glutamate + 2 ADP + phosphate + 2 H(+)
- ArgF, Ornithine carbamoyltransferase (COG0078; EC 2.1.3.3): HYG85_RS07990 (WP_212693046.1, 311 aa), HYG85_RS19130 (WP_212691011.1, 328 aa), HYG85_RS23295 (WP_212691634.1, 397 aa)
  carbamoyl phosphate + L-ornithine = L-citrulline + phosphate + H(+)
- ArgG, Argininosuccinate synthase (COG0137; EC 6.3.4.5): HYG85_RS19520 (WP_212691076.1, 411 aa)
  L-citrulline + L-aspartate + ATP = 2-(N(omega)-L-arginino)succinate + AMP + diphosphate + H(+)
- ArgH, Argininosuccinate lyase (COG0165; EC 4.3.2.1): HYG85_RS19515 (WP_212691075.1, 463 aa)
  2-(N(omega)-L-arginino)succinate = fumarate + L-arginine
Not found in this genome: ArgD (COG0160)

Pathway or system: Arginine biosynthesis.
